Arginine and proline metabolism in Pediococcus pentosaceus IE 3
Subsystem of AGORA2 Pediococcus pentosaceus IE 3, a genome-scale metabolic model of Pediococcus pentosaceus IE 3, version 2.01. It holds 15 reactions and 18 genes.
Reactions are grouped by the subsystem they have in other AGORA2 strains.

1. 1-Pyrroline-4-hydroxy-2-carboxylate aminohydrolase (decyclizing), EC 3.5.4.22
   1-Pyrroline-4-hydroxy-2-carboxylate + H2O + H+ <-> 2,5-Dioxopentanoate + Ammonium  (cytoplasm)
   Genes: PCPN_RS05630
   MetaNetX MNXR93752

2. 4-Guanidinobutanoate amidinohydrolase
   4-Guanidinobutanoate + H2O <-> 4-Aminobutanoate + Urea  (cytoplasm)
   Genes: WP_002832659.1 or PCPN_RS00015

3. 5-deoxyadenosine nuclosidase
   5-Deoxyadenosine + H2O -> 5-deoxyribose + Adenine  (cytoplasm)

4. Adenosylmethionine Decarboxylase, EC 4.1.1.50
   S-Adenosyl-L-methionine + H+ -> S-Adenosylmethioninamine + CO2  (cytoplasm)
   Genes: PCPN_RS09030
   Rhea 15984; KEGG R00178; MetaNetX MNXR95455

5. Arginine deiminase, EC 3.5.3.6
   L-arginine + H2O -> L-citrulline + Ammonium  (cytoplasm)
   Genes: WP_002832946.1 or PCPN_RS01245 or PCPN_RS01245 or WP_002832946.1
   MetaNetX MNXR81722

6. Carbamate kinase, EC 2.7.2.2
   ATP + CO2 + Ammonium <-> ADP + Carbamoyl phosphate + 2 H+  (cytoplasm)
   Genes: PCPN_RS01240 or WP_002832945.1
   MetaNetX MNXR81878

7. Creatinine iminohydrolase
   creatinine + H2O + H+ <-> N-Methylhydantoin + Ammonium  (cytoplasm)
   Genes: PCPN_RS05620

8. L-Erythro-4-Hydroxyglutamate:2-Oxoglutarate Aminotransferase, EC 2.6.1.1
   2-Oxoglutarate + erythro-4-hydroxy-L-glutamate(1-) -> 4-hydroxy-2-oxoglutarate(2-) + L-glutamate  (cytoplasm)
   Genes: WP_002832665.1 or PCPN_RS07540 or PCPN_RS00045
   MetaNetX MNXR33771

9. ornithine transacetylase, EC 2.3.1.35
   N(2)-acetyl-L-ornithine + L-glutamate <-> N-acetyl-L-glutamate(2-) + Ornithine  (cytoplasm)
   Genes: 1133596.3.1506_17.peg
   MetaNetX MNXR32051

10. gamma-glutamyl-gamma aminobutyric acid dehydrogenase, EC 1.2.1.-
   gamma-glutamyl-gamma-butyraldehyde + H2O + NADP+ <-> gamma-glutamyl-gamma aminobutyric acid + 2 H+ + NADPH  (cytoplasm)
   Genes: WP_002834313.1 or PCPN_RS07545
   MetaNetX MNXR2598

11. Gamma-glutamyl-gamma aminobutyric acid dehydrogenase, NAD, EC 1.2.1.-
   gamma-glutamyl-gamma-butyraldehyde + H2O + NAD+ <-> gamma-glutamyl-gamma aminobutyric acid + 2 H+ + NADH  (cytoplasm)
   Genes: WP_002834313.1 or PCPN_RS07545
   MetaNetX MNXR85589

12. methylthioadenosine nucleosidase, EC 3.2.2.16
   5-Methylthioadenosine + H2O -> 5-Methylthio-D-ribose + Adenine  (cytoplasm)
   Genes: PCPN_RS03765 and PCPN_RS03765
   MetaNetX MNXR3638

13. L-ProlineNADP+ 5-oxidoreductase, EC 1.5.1.2
   NADP+ + L-proline <-> 1-Pyrroline-5-carboxylate + 2 H+ + NADPH  (cytoplasm)
   Genes: PCPN_RS02480 or WP_002833221.1
   MetaNetX MNXR7299

14. L-ProlineNAD+ 5-Oxidoreductase, EC 1.5.1.2, 1.5.99.8
   NAD+ + L-proline -> 1-Pyrroline-5-carboxylate + 2 H+ + NADH  (cytoplasm)
   Genes: PCPN_RS02480 or WP_002833221.1
   Rhea 14108; KEGG R01248; MetaNetX MNXR102303

15. Succinylarginine dihydrolase, EC 2.6.1.69
   2 H2O + 2 H+ + N2-Succinyl-L-arginine -> CO2 + 2 Ammonium + N2-Succinyl-L-ornithine  (cytoplasm)
   Genes: PCPN_RS01245 or WP_002832946.1
   MetaNetX MNXR84149